MapMan bin: Photosynthesis > photophosphorylation > photosystem II > photosynthetic acclimation > non-photochemical quenching (NPQ) > qE/qZ-type quenching > regulatory protein (DLDG1)
Species: Marchantia polymorpha
Database: MapMan bin assignment (PLAZA 5.0)
Identifier: 1.1.1.5.3.1.5
Parent bin: Photosynthesis > photophosphorylation > photosystem II > photosynthetic acclimation > non-photochemical quenching (NPQ) > qE/qZ-type quenching

Genes assigned to this bin (1):
- Mapoly0066s0016
